Galactose metabolism in Algoriella xinjiangensis

Class: Carbohydrate metabolism. Proteins placed by automatic annotation (unreviewed entries).

Member: UDP-glucose 4-epimerase (EC 5.1.3.2). Genes: SAMN05421738_102130 (A0A1I4TB71)
  UDP-alpha-D-glucose = UDP-alpha-D-galactose [RHEA:22168]
